Protoheme biosynthesis in Crocodylus porosus

Class: Porphyrin-containing compound metabolism. Proteins placed by automatic annotation (unreviewed entries).

Sub-pathway: protoheme from protoporphyrin-IX
Step 1 of 1: protoporphyrin ferrochelatase (EC 4.98.1.1). Genes: FECH (A0A7M4FAV6)
  heme b + 2 H(+) = protoporphyrin IX + Fe(2+) [RHEA:22584]
